Organism: Candidatus Lokiarchaeum ossiferum, genome GCA_025839675.1 (Asgardarchaeota); 4 of 11 orthologous groups of one pathway present.

- Gdh, Glucose 1-dehydrogenase (COG1063; EC 1.1.1.47): NEF87_000043 (UYP43758.1, 338 aa), NEF87_001419 (UYP45134.1, 336 aa), NEF87_001586 (UYP45301.1, 412 aa), NEF87_002591 (UYP46306.1, 346 aa)
- GntF, Gluconate kinase (COG1070; EC 2.7.1.12): NEF87_002615 (UYP46330.1, 530 aa), NEF87_003297 (UYP47012.1, 514 aa)
- CutC, Glyceraldehyde dehydrogenase small chain (COG2080; EC 1.2.99.8): NEF87_004805 (UYP48520.1, 694 aa)
- GckA, Glycerate 2-kinase (COG2379; EC 2.7.1.165): NEF87_003061 (UYP46776.1, 505 aa)
Not found in this genome: Gld (COG2303), Gnl (COG3386), GntK (COG3265), Gad (COG4948), CutA (COG1529), CutB (COG1319), GarK (COG1929)

Pathway or system: Non-phosphorylated Entner-Doudoroff pathway.
